Organism: Sequoiadendron giganteum
Source: MapMan bin assignment (PLAZA 5.0)

Genes assigned to this bin (2):
- SEGI_00888
- SEGI_36005

MapMan bin: Coenzyme metabolism > chlorophyll metabolism > chlorophyll biosynthesis > chlorophyllide a oxygenase (CAO)
Identifier: 7.13.1.6
Parent bin: Coenzyme metabolism > chlorophyll metabolism > chlorophyll biosynthesis
